Protein homeostasis > proteolysis > metallopeptidase activities > FtsH endopeptidase activities > FtsH plastidial protease complexes > component FtsH1/2/5/6/8
Avicennia marina, MapMan bin assignment (PLAZA 5.0)

Identifier: 19.4.5.8.2.1
Parent bin: Protein homeostasis > proteolysis > metallopeptidase activities > FtsH endopeptidase activities > FtsH plastidial protease complexes

Genes assigned to this bin (2):
- MSTRG.15078
- MSTRG.25296
